Th17 cell differentiation - Mastomys coucha (southern multimammate mouse)
KEGG pathway mcoc04659
Organism: Mastomys coucha (southern multimammate mouse) (Eukaryotes > Animals > Mammals > Rodents)
Genes are placed on KEGG's reference pathway by orthology. The organism may not use every step.
Class: Organismal Systems > Immune system

Interactions and regulation (reference wiring, genes placed by orthology):
* Key: -> activation, -| inhibition, => induced expression, =| repressed expression, --- binding, -+- dissociation, ..> indirect effect, -/- lost interaction, ... state change.
* Il1b -> Il1r1/Il1rap
* Il1r1/Il1rap -> Mapk13 group (Mapk13, Mapk14, Mapk11, Mapk12); Mtor (indirect effect)
* Mtor => Irf4; Rorc; Rora (indirect effect)
* Mapk13 group => Irf4; Rorc; Rora (indirect effect)
* Tgfb1 -> Tgfbr1/Tgfbr2
* Tgfbr1/Tgfbr2 -> Smad2/Smad3/Smad4
* Smad2/Smad3/Smad4 => Rorc; Rora; Il23r/Il12rb1
* Il21 -> the complex of Jak1/Jak3 + Il21r/Il2rg
* Il6 -> the complex of Jak1/Jak2 + Il6r/Il6st
* Il23a -> the complex of Jak2 + Tyk2 + Il23r/Il12rb1
* Il21r/Il2rg -> Stat3
* Stat3 => Rorc; Rora; Hif1a; Il23r/Il12rb1; Il17a; Il17f; Il21; Il22
* Il6r/Il6st -> Stat3
* Il23r/Il12rb1 -> Stat3
* Cd4 --- Lck
* Lck -> 116088313 [ZAP70]
* 116088313 [ZAP70] -> Lat
* Lat -> Plcg1
* Lat -> Mapk6/Mapk1/Mapk3; Mapk13 group; Mapk10/Mapk9/Mapk8 (indirect effect)
* Plcg1 -> D-myo-Inositol 1,4,5-trisphosphate; Diacylglycerol
* Diacylglycerol -> Prkcq
* Mapk13 group -> Jun (phosphorylation)
* Mapk6/Mapk1/Mapk3 -> Fos (phosphorylation)
* Mapk10/Mapk9/Mapk8 -> Jun (phosphorylation)
* Calcium cation -> Ppp3cc group (Ppp3cc, Ppp3cb, Ppp3ca, Ppp3r1, Ppp3r2)
* Ppp3cc group -> Nfatc2/Nfatc1/Nfatc3 (dephosphorylation)
* Nfatc2/Nfatc1/Nfatc3 => Il17a; Il17f; Il21; Il22
* the complex of Hsp90ab1/Hsp90aa1 + Ahr -> Il17a; Il17f; Il21; Il22 (indirect effect)
* the complex of Rorc + Rora => Il17a; Il17f; Il21; Il22
* the complex of 116084142 [TRAV]/116084801 [TRAV] + Cd3e + Cd3g + Cd3d + Cd247 --- 116088313 [ZAP70]
* Chuk/Ikbkb/Ikbkg phosphorylates Nfkbib/Nfkbia/Nfkbie
* Il4 -> the complex of Jak1/Jak3 + Il4r/Il2rg
* Il4r/Il2rg -> Stat6
* Stat6 => Gata3
* Gata3 =| Rorc
* Il27/Ebi3 -> the complex of Il27ra + Jak1/Jak2 + Tyk2
* Ifng -> the complex of Jak1/Jak2 + Ifngr1/Ifngr2
* Il27ra -> Stat1
* Stat1 => Tbx21
* Ifngr1/Ifngr2 -> Stat1
* Tbx21 -| Runx1
* Runx1 => Rorc
* Smad2/Smad3/Smad4 => Foxp3
* Il2 -> the complex of Jak1/Jak3 + Il2ra/Il2rb/Il2rg
* Retinoate -> the complex of Rara + Rxra/Rxrb/Rxrg (indirect effect)
* the complex of Rara + Rxra/Rxrb/Rxrg => Foxp3
* Il2ra/Il2rb/Il2rg -> Stat5b/116078736 [STAT5A]
* Stat5b/116078736 [STAT5A] => Foxp3
* Foxp3 --- Runx1
* Foxp3 -| Rorc
* Rorc => Il17a; Il17f; Il21; Il22

Genes:
* Plcg1 (116091317): 1-phosphatidylinositol 4,5-bisphosphate phosphodiesterase gamma-1 isoform X1 [K01116; EC 3.1.4.11]
* Nfkb1 (116093825): nuclear factor NF-kappa-B p105 subunit isoform X1 [K02580]
* Nfkbib (116101926): NF-kappa-B inhibitor beta [K02581]
* Hsp90ab1 (116074367): heat shock protein HSP 90-beta [K04079]
* Hsp90aa1 (116081114): heat shock protein HSP 90-alpha [K04079]
* Ppp3cc (116084124): serine/threonine-protein phosphatase 2B catalytic subunit gamma isoform isoform X1 [K04348; EC 3.1.3.16]
* Ppp3cb (116084832): serine/threonine-protein phosphatase 2B catalytic subunit beta isoform isoform X1 [K04348; EC 3.1.3.16]
* Ppp3ca (116093830): serine/threonine-protein phosphatase 2B catalytic subunit alpha isoform isoform X1 [K04348; EC 3.1.3.16]
* Mapk6 (116073648): mitogen-activated protein kinase 6 [K04371; EC 2.7.11.24]
* Mapk1 (116085641): mitogen-activated protein kinase 1 [K04371; EC 2.7.11.24]
* Mapk3 (116102969): mitogen-activated protein kinase 3 [K04371; EC 2.7.11.24]
* Fos (116080518): proto-oncogene c-Fos [K04379]
* Il1r1 (116088348): interleukin-1 receptor type 1 isoform X1 [K04386]
* Tgfbr2 (116073579): TGF-beta receptor type-2 isoform X1 [K04388; EC 2.7.11.30]
* Mapk10 (116067982): mitogen-activated protein kinase 10 isoform X1 [K04440; EC 2.7.11.24]
* Mapk9 (116076765): mitogen-activated protein kinase 9 isoform X1 [K04440; EC 2.7.11.24]
* Mapk8 (116085336): mitogen-activated protein kinase 8 isoform X1 [K04440; EC 2.7.11.24]
* Mapk13 (116075101): mitogen-activated protein kinase 13 [K04441; EC 2.7.11.24]
* Mapk14 (116075516): mitogen-activated protein kinase 14 isoform X1 [K04441; EC 2.7.11.24]
* Mapk11 (116077765): mitogen-activated protein kinase 11 isoform X1 [K04441; EC 2.7.11.24]
* Mapk12 (116077791): mitogen-activated protein kinase 12 isoform X1 [K04441; EC 2.7.11.24]
* Nfatc1 (116087416): nuclear factor of activated T-cells, cytoplasmic 1 isoform X1 [K04446]
* Jak2 (116103711): tyrosine-protein kinase JAK2 isoform X1 [K04447; EC 2.7.10.2]
* Jun (116096245): transcription factor AP-1 [K04448]
* Chuk (116103881): inhibitor of nuclear factor kappa-B kinase subunit alpha isoform X1 [K04467; EC 2.7.11.10]
* Smad2 (116087365): mothers against decapentaplegic homolog 2 isoform X1 [K04500]
* Smad4 (116087335): mothers against decapentaplegic homolog 4 [K04501]
* Il1b (116090916): interleukin-1 beta [K04519]
* Tgfbr1 (116095983): TGF-beta receptor type-1 isoform X1 [K04674; EC 2.7.11.30]
* Ifng (116076208): interferon gamma [K04687]
* Stat3 (116076801): signal transducer and activator of transcription 3 isoform X1 [K04692]
* Il1rap (116085769): interleukin-1 receptor accessory protein isoform X1 [K04723]
* Nfkbia (116080443): NF-kappa-B inhibitor alpha [K04734]
* Rela (116103403): transcription factor p65 isoform X1 [K04735]
* Il6r (116093191): interleukin-6 receptor subunit alpha isoform X1 [K05055]
* Il6st (116083943): interleukin-6 receptor subunit beta isoform X1 [K05060]
* Il12rb1 (116069495): interleukin-12 receptor subunit beta-1 isoform X1 [K05063]
* Il23r (116099026): interleukin-23 receptor isoform X1 [K05065]
* Il2ra (116082367): interleukin-2 receptor subunit alpha isoform X1 [K05068]
* Il2rb (116075473): interleukin-2 receptor subunit beta [K05069]
* Il2rg (116087170): cytokine receptor common subunit gamma isoform X1 [K05070]
* Il4r (116102932): interleukin-4 receptor subunit alpha isoform X1 [K05071]
* Il21r (116102935): interleukin-21 receptor [K05075]
* Ifngr1 (116097807): interferon gamma receptor 1 isoform X1 [K05132]
* Ifngr2 (116086134): interferon gamma receptor 2 isoform X1 [K05133]
* Il6 (116097436): interleukin-6 [K05405]
* Il23a (116075994): interleukin-23 subunit alpha isoform X1 [K05426]
* Il2 (116094798): interleukin-2 [K05429]
* Il4 (116078788): interleukin-4 [K05430]
* Il21 (116094799): interleukin-21 [K05434]
* Il22 (116076090): interleukin-22 [K05445]
* Il17a (116089088): interleukin-17A [K05489]
* Il17f (116089089): interleukin-17F [K05494]
* Lck (116096709): tyrosine-protein kinase Lck isoform X1 [K05856; EC 2.7.10.2]
* Nfkbie (116074369): NF-kappa-B inhibitor epsilon isoform X1 [K05872]
* Ppp3r1 (116071362): calcineurin subunit B type 1 isoform X1 [K06268]
* Ppp3r2 (116096012): calcineurin subunit B type 2 [K06268]
* Cd3d (116072408): T-cell surface glycoprotein CD3 delta chain isoform X1 [K06450]
* Cd3e (116073337): T-cell surface glycoprotein CD3 epsilon chain [K06451]
* Cd3g (116073486): T-cell surface glycoprotein CD3 gamma chain [K06452]
* Cd247 (116102938): T-cell surface glycoprotein CD3 zeta chain isoform X1 [K06453]
* Cd4 (116099586): T-cell surface glycoprotein CD4 [K06454]
* 116074277: class II histocompatibility antigen, M alpha chain isoform X1 [K06752]
* 116074434: rano class II histocompatibility antigen, D-1 beta chain-like [K06752]
* 116074843: H-2 class II histocompatibility antigen, I-E beta chain [K06752]
* 116074939: H-2 class II histocompatibility antigen, A-D beta chain [K06752]
* 116074952: HLA class II histocompatibility antigen, DP beta 1 chain-like isoform X1 [K06752]
* 116074953: RLA class II histocompatibility antigen, DP alpha-1 chain isoform X1 [K06752]
* 116074954: HLA class II histocompatibility antigen, DO alpha chain [K06752]
* 116075117: H-2 class II histocompatibility antigen, I-E alpha chain [K06752]
* 116075136: H-2 class II histocompatibility antigen, E-K alpha chain [K06752]
* 116075170: HLA class II histocompatibility antigen, DO beta chain [K06752]
* Mtor (116097015): serine/threonine-protein kinase mTOR isoform X1 [K07203; EC 2.7.11.1]
* Ikbkb (116069014): inhibitor of nuclear factor kappa-B kinase subunit beta [K07209; EC 2.7.11.10]
* Ikbkg (116086280): NF-kappa-B essential modulator isoform X1 [K07210]
* 116088313: tyrosine-protein kinase ZAP-70 [K07360; EC 2.7.10.2]
* Lat (116100904): linker for activation of T-cells family member 1 isoform X1 [K07362]
* Hif1a (116081194): hypoxia-inducible factor 1-alpha isoform X1 [K08268]
* Runx1 (116086157): runt-related transcription factor 1 isoform X1 [K08367]
* Rxra (116089888): retinoic acid receptor RXR-alpha isoform X1 [K08524]
* Rxrb (116074254): retinoic acid receptor RXR-beta isoform X1 [K08525]
* Rxrg (116103078): retinoic acid receptor RXR-gamma isoform X1 [K08526]
* Rara (116076864): retinoic acid receptor alpha isoform X1 [K08527]
* Rora (116073826): nuclear receptor ROR-alpha isoform X1 [K08532]
* Rorc (116093362): nuclear receptor ROR-gamma [K08534]
* Ahr (116079762): aryl hydrocarbon receptor [K09093]
* Irf4 (116082265): interferon regulatory factor 4 isoform X1 [K09445]
* Foxp3 (116102278): forkhead box protein P3 [K10163]
* Tbx21 (116077123): T-box transcription factor TBX21 isoform X1 [K10166]
* 116084142: T cell receptor alpha chain V region [K10784]
* 116084801: T cell receptor alpha chain V region [K10784]
* Jak1 (116096295): tyrosine-protein kinase JAK1 [K11217; EC 2.7.10.2]
* Jak3 (116069528): tyrosine-protein kinase JAK3 [K11218; EC 2.7.10.2]
* Tyk2 (116073782): non-receptor tyrosine-protein kinase TYK2 isoform X1 [K11219; EC 2.7.10.2]
* Stat1 (116088407): signal transducer and activator of transcription 1-alpha/beta [K11220]
* 116078736: signal transducer and activator of transcription 5A [K11223]
* Stat5b (116078734): signal transducer and activator of transcription 5B [K11224]
* Stat6 (116076456): signal transducer and activator of transcription 6 isoform X1 [K11225]
* Tgfb1 (116101857): transforming growth factor beta-1 proprotein [K13375]
* Nfatc2 (116091445): nuclear factor of activated T-cells, cytoplasmic 2 isoform X1 [K17332]
* Nfatc3 (116070090): nuclear factor of activated T-cells, cytoplasmic 3 isoform X1 [K17333]
* Gata3 (116081681): trans-acting T-cell-specific transcription factor GATA-3 isoform X1 [K17895]
* Prkcq (116081411): protein kinase C theta type isoform X1 [K18052; EC 2.7.11.13]
* Il27ra (116069701): interleukin-27 receptor subunit alpha [K19598]
* Il27 (116100906): interleukin-27 subunit alpha [K22629]
* Smad3 (116073193): mothers against decapentaplegic homolog 3 [K23605]
* Ebi3 (116074768): interleukin-27 subunit beta [K24476]
